D-tagatose 6-phosphate degradation in Peptostreptococcus stomatis DSM 17678

Class: Carbohydrate metabolism. Proteins placed by automatic annotation (unreviewed entries).

Sub-pathway: D-glyceraldehyde 3-phosphate and glycerone phosphate from D-tagatose 6-phosphate
Step 1 of 2: tagatose-6-phosphate kinase (EC 2.7.1.144). Genes: pfkB (HMPREF0634_1296, E0E2G6)
  D-tagatofuranose 6-phosphate + ATP = D-tagatofuranose 1,6-bisphosphate + ADP + H(+) [RHEA:12420]
